Organism: Microbulbifer thermotolerans. Proteins placed by automatic annotation (unreviewed entries).

Sub-pathway: 5-aminolevulinate from L-glutamyl-tRNA(Glu)
Step 1 of 2: glutamyl-tRNA reductase (EC 1.2.1.70). Genes: hemA (A3224_04880, A0A143HK10)
  (S)-4-amino-5-oxopentanoate + tRNA(Glu) + NADP(+) = L-glutamyl-tRNA(Glu) + NADPH + H(+) [RHEA:12344]
Step 2 of 2: glutamate-1-semialdehyde 2,1-aminomutase (EC 5.4.3.8). Genes: hemL (A3224_02225, A0A143HIL6)
  (S)-4-amino-5-oxopentanoate = 5-aminolevulinate [RHEA:14265]

Sub-pathway: coproporphyrinogen-III from 5-aminolevulinate
Step 1 of 4: porphobilinogen synthase (EC 4.2.1.24). Genes: A3224_02210 (A0A143HR76)
  2 5-aminolevulinate = porphobilinogen + 2 H2O + H(+) [RHEA:24064]
Step 2 of 4: hydroxymethylbilane synthase (EC 2.5.1.61). Genes: hemC (A3224_00990, A0A143HI00)
  4 porphobilinogen + H2O = hydroxymethylbilane + 4 NH4(+) [RHEA:13185]
Step 3 of 4: uroporphyrinogen-III synthase (EC 4.2.1.75). Genes: A3224_00985 (A0A143HI42)
  hydroxymethylbilane = uroporphyrinogen III + H2O [RHEA:18965]
Step 4 of 4: uroporphyrinogen decarboxylase (EC 4.1.1.37). Genes: hemE (A3224_01095, A0A143HRT5)
  uroporphyrinogen III + 4 H(+) = coproporphyrinogen III + 4 CO2 [RHEA:19865]

Sub-pathway: protoporphyrinogen-IX from coproporphyrinogen-III (AdoMet route)
Step 1 of 1: coproporphyrinogen dehydrogenase (EC 1.3.98.3). Genes: A3224_12680 (A0A143HPG7)
  coproporphyrinogen III + 2 S-adenosyl-L-methionine = protoporphyrinogen IX + 2 5'-deoxyadenosine + 2 L-methionine + 2 CO2 [RHEA:15425]

Sub-pathway: protoporphyrinogen-IX from coproporphyrinogen-III (O2 route)
Step 1 of 1: coproporphyrinogen oxidase (EC 1.3.3.3). Genes: hemF (A3224_00145, A0A143HI98)
  coproporphyrinogen III + O2 + 2 H(+) = protoporphyrinogen IX + 2 CO2 + 2 H2O [RHEA:18257]

Sub-pathway: protoporphyrin-IX from protoporphyrinogen-IX
Step 1 of 1. Genes: A3224_02235 (A0A143HJ75)
  protoporphyrinogen IX + 3 A = protoporphyrin IX + 3 AH2 [RHEA:62000]

Pathway: protoporphyrin-IX biosynthesis (porphyrin-containing compound metabolism) in Microbulbifer thermotolerans.
